Protoporphyrin-IX biosynthesis in Helicobacter cetorum MIT 00-7128

Class: Porphyrin-containing compound metabolism. Proteins placed by automatic annotation (unreviewed entries).

Sub-pathway: 5-aminolevulinate from L-glutamyl-tRNA(Glu)
Step 1 of 2: glutamyl-tRNA reductase (EC 1.2.1.70). Genes: hemA (HCW_06630, I0ENR5)
  (S)-4-amino-5-oxopentanoate + tRNA(Glu) + NADP(+) = L-glutamyl-tRNA(Glu) + NADPH + H(+) [RHEA:12344]
Step 2 of 2: glutamate-1-semialdehyde 2,1-aminomutase (EC 5.4.3.8). Genes: hemL (HCW_03300, I0ELX0)
  (S)-4-amino-5-oxopentanoate = 5-aminolevulinate [RHEA:14265]

Sub-pathway: coproporphyrinogen-III from 5-aminolevulinate
Step 1 of 4: porphobilinogen synthase (EC 4.2.1.24). Genes: HCW_07315 (I0EP52)
  2 5-aminolevulinate = porphobilinogen + 2 H2O + H(+) [RHEA:24064]
Step 2 of 4: hydroxymethylbilane synthase (EC 2.5.1.61). Genes: hemC (HCW_06620, I0ENR3)
  4 porphobilinogen + H2O = hydroxymethylbilane + 4 NH4(+) [RHEA:13185]
Step 3 of 4: uroporphyrinogen-III synthase (EC 4.2.1.75). Genes: hemD (HCW_02670, I0ELJ6)
  hydroxymethylbilane = uroporphyrinogen III + H2O [RHEA:18965]
Step 4 of 4: uroporphyrinogen decarboxylase (EC 4.1.1.37). Genes: hemE (HCW_05465, I0EN36)
  uroporphyrinogen III + 4 H(+) = coproporphyrinogen III + 4 CO2 [RHEA:19865]

Sub-pathway: protoporphyrinogen-IX from coproporphyrinogen-III (AdoMet route)
Step 1 of 1: coproporphyrinogen dehydrogenase (EC 1.3.98.3). Genes: HCW_05705 (I0EN84)
  coproporphyrinogen III + 2 S-adenosyl-L-methionine = protoporphyrinogen IX + 2 5'-deoxyadenosine + 2 L-methionine + 2 CO2 [RHEA:15425]

Sub-pathway: protoporphyrin-IX from protoporphyrinogen-IX
Step 1 of 1. Genes: HCW_01535 (I0EKX3), HCW_04125 (I0EMC5)
  protoporphyrinogen IX + 3 A = protoporphyrin IX + 3 AH2 [RHEA:62000]
